Organism: Arabidopsis thaliana
Source: MapMan bin assignment (MapMan store resource 532)

Genes assigned to this bin (1):
- AT1G16870 (mitochondrial 28S ribosomal protein S29-like protein)

MapMan bin: Protein biosynthesis > organelle machinery > mitochondrial ribosome biogenesis > small ribosomal subunit proteome > component mS29
Identifier: 17.6.1.3.22
Parent bin: Protein biosynthesis > organelle machinery > mitochondrial ribosome biogenesis > small ribosomal subunit proteome
